AGORA2 Roseomonas mucosa ATCC BAA 692: Glycerophospholipid metabolism (part 1 of 2)
Organism: Roseomonas mucosa ATCC BAA 692
171 reactions and 28 genes.

reaction | equation | compartment | EC | gene rule | PMID
S-adenosylhomocysteine nucleosidase | S-Adenosyl-L-homocysteine + Water → Adenine + S-Ribosyl-L-homocysteine | cytosol | 3.2.2.9 | - | -
14-methyl-hexa-decanoyl-ACP[acyl-carrier-protein] transferase | 14-methyl-hexa-decanoyl-ACP + Coenzyme A ⇌ acyl carrier protein + fa12coa,Anteiso-C17:0 CoA Anteisoheptadecanoyl-CoA | cytosol | 2.3.1.180 | g.242544.CDS.1142 or g.242544.CDS.46 | -
2-methylbutanoyl-CoA[acyl-carrier-protein] transferase | 2-methylbutanoyl-CoA(4-) + acyl carrier protein ⇌ 2-methylbutanoyl-ACP,2-methylbutyryl-ACP + Coenzyme A | cytosol | 2.3.1.180 | g.242544.CDS.46 or g.242544.CDS.1142 | -
12-methyl-tetra-decanoyl-ACP[acyl-carrier-protein] transferase | 12-methyl-tetra-decanoyl-ACP + Coenzyme A ⇌ acyl carrier protein + fa4coa,Anteiso-C15:0 CoA Anteisopentadecanoyl-CoA | cytosol | 2.3.1.180 | g.242544.CDS.46 or g.242544.CDS.1142 | -
2-methylpropionyl-CoA[acyl-carrier-protein] transferase | acyl carrier protein + isobutyryl-CoA(4-) ⇌ 2-methylpropionyl-ACP,isobutyryl-ACP + Coenzyme A | cytosol | 2.3.1.180 | g.242544.CDS.46 or g.242544.CDS.1142 | -
14-methyl-pentadecanoyl-ACP[acyl-carrier-protein] transferase | 14-methyl-pentadecanoyl-ACP + Coenzyme A ⇌ acyl carrier protein + fa6coa,Iso-C16:0 CoA Isohexadecanoyl-CoA | cytosol | 2.3.1.180 | g.242544.CDS.1142 or g.242544.CDS.46 | -
15-methyl-hexa-decanoyl-ACP[acyl-carrier-protein] transferase | 15-methyl-hexa-decanoyl-ACP + Coenzyme A ⇌ acyl carrier protein + fa11coa, Iso-C17:0 CoA Isoheptadecanoyl-CoA | cytosol | 2.3.1.180 | g.242544.CDS.46 or g.242544.CDS.1142 | -
13-methyl-tetra-decanoyl-ACP[acyl-carrier-protein] transferase | 13-methyl-tetra-decanoyl-ACP + Coenzyme A ⇌ acyl carrier protein + fa3coa,Iso-C15:0 CoA Isopentadecanoyl-CoA | cytosol | 2.3.1.180 | g.242544.CDS.1142 or g.242544.CDS.46 | -
12-methyl-tridecanoyl-ACP[acyl-carrier-protein] transferase | 12-methyl-tridecanoyl-ACP + Coenzyme A ⇌ acyl carrier protein + fa1coa,Iso-C14:0 CoA Isotetradecanoyl-CoA | cytosol | 2.3.1.180 | g.242544.CDS.46 or g.242544.CDS.1142 | -
3-methylbutanoyl-CoA[acyl-carrier-protein] transferase | acyl carrier protein + Isovaleryl-CoA ⇌ 3-methylbutanoyl-ACP,isovaleryl-ACP + Coenzyme A | cytosol | 2.3.1.180 | g.242544.CDS.46 or g.242544.CDS.1142 | -
hexadecanoyl-ACP[acyl-carrier-protein] transferase | Coenzyme A + Palmitoyl-ACP (n-C16:0ACP) ⇌ acyl carrier protein + Palmitoyl-CoA (n-C16:0CoA) | cytosol | 2.3.1.180 | g.242544.CDS.46 or g.242544.CDS.1142 | -
stearyl-ACP[acyl-carrier-protein] transferase | Coenzyme A + Octadecanoyl-ACP (n-C18:0ACP) ⇌ acyl carrier protein + Stearoyl-CoA (n-C18:0CoA) | cytosol | 2.3.1.180 | g.242544.CDS.1142 or g.242544.CDS.46 | -
tetradecanoyl-ACP[acyl-carrier-protein] transferase | Coenzyme A + Myristoyl-ACP (n-C14:0ACP) ⇌ acyl carrier protein + Tetradecanoyl-CoA (n-C14:0CoA) | cytosol | 2.3.1.180 | g.242544.CDS.46 or g.242544.CDS.1142 | -
myristoyl-1-acylglycerol-3-phosphate O-acyltransferase | 1-tetradecanoyl-sn-glycerol 3-phosphate + Tetradecanoyl-CoA (n-C14:0CoA) → Coenzyme A + 1,2-ditetradecanoyl-sn-glycerol 3-phosphate | cytosol | 2.3.1.51 | g.242544.CDS.3520 or g.242544.CDS.3476 | -
CDP-diacylglycerol synthetase (n-C14:0) | CTP + proton + 1,2-ditetradecanoyl-sn-glycerol 3-phosphate → CDP-1,2-ditetradecanoylglycerol + Diphosphate | cytosol | 2.7.7.41 | g.242544.CDS.388 or g.242544.CDS.2471 | -
Phosphatidylglycerol synthase (n-C14:0) | CDP-1,2-ditetradecanoylglycerol + Glycerol 3-phosphate → CMP + proton + Phosphatidylglycerophosphate (ditetradecanoyl, n-C14:0) | cytosol | 2.7.8.5 | g.242544.CDS.976 or g.242544.CDS.96 | -
phosphatidylglycerol phosphate phosphatase (n-C14:0) | Water + Phosphatidylglycerophosphate (ditetradecanoyl, n-C14:0) → Phosphatidylglycerol (ditetradecanoyl, n-C14:0) + hydrogenphosphate | cytosol | 3.1.3.27 | g.242544.CDS.1308 | -
myristoyl-cardiolipin synthase | 2 Phosphatidylglycerol (ditetradecanoyl, n-C14:0) ⇌ cardiolipin (tetratetradecanoyl, n-C14:0) + Glycerol | cytosol | 2.7.8.- | g.242544.CDS.705 | -
palmitoyl-cardiolipin synthase | 2 Phosphatidylglycerol (dihexadecanoyl, n-C16:0) ⇌ cardiolipin (tetrahexadecanoyl, n-C16:0) + Glycerol | cytosol | 2.7.8.- | g.242544.CDS.705 | -
stearoyl-cardiolipin synthase | 2 Phosphatidylglycerol (dioctadecanoyl, n-C18:0) ⇌ cardiolipin (tetraoctadecanoyl, n-C18:0) + Glycerol | cytosol | 2.7.8.- | g.242544.CDS.705 | -
anteisopentadecanoyl-cardiolipin synthase | 2 Phosphatidylglycerol (12-methyl-tetradecanoyl, anteiso-C15) ⇌ cardiolipin (12-methyl-tetradecanoyl, anteiso-C15) + Glycerol | cytosol | 2.7.8.- | g.242544.CDS.705 | -
anteisoheptadecanoyl-cardiolipin synthase | 2 Phosphatidylglycerol (14-methyl-hexadecanoyl, anteiso-C17) ⇌ cardiolipin (14-methyl-hexadecanoyl, anteiso-C17) + Glycerol | cytosol | 2.7.8.- | g.242544.CDS.705 | -
isotetradecanoyl-cardiolipin synthase | 2 Phosphatidylglycerol (12-methyltridecanoyl, iso-C14) ⇌ cardiolipin (12-methyl-tridecanoyl, iso-C14) + Glycerol | cytosol | 2.7.8.- | g.242544.CDS.705 | -
isopentadecanoyl-cardiolipin synthase | 2 Phosphatidylglycerol (13-methyltetradecanoyl, iso-C15) ⇌ cardiolipin (13-methyl-tetradecanoyl, iso-C15) + Glycerol | cytosol | 2.7.8.- | g.242544.CDS.705 | -
isohexadecanoyl-cardiolipin synthase | 2 Phosphatidylglycerol (14-methylpentadecanoyl, iso-C16) ⇌ cardiolipin (14-methyl-pentadecanoyl, iso-C16) + Glycerol | cytosol | 2.7.8.- | g.242544.CDS.705 | -
isoheptadecanoyl-cardiolipin synthase | 2 Phosphatidylglycerol (15-methyl-hexadecanoyl, iso-C17) ⇌ cardiolipin (15-methyl-hexadecanoyl, iso-C17) + Glycerol | cytosol | 2.7.8.- | g.242544.CDS.705 | -
Glycerol Kinase | ATP + Glycerol → ADP + Glycerol 3-phosphate + proton | cytosol | 2.7.1.30 | g.242544.CDS.2208 | -
glycerol-3-phosphate acyltransferase (C12:0) | Dodecanoyl-ACP (n-C12:0ACP) + Glycerol 3-phosphate → 1-acyl-sn-glycerol 3-phosphate(2-) + acyl carrier protein | cytosol | 2.3.1.15 | g.242544.CDS.1888 and g.242544.CDS.1834 | -
1-tetradecanoyl-sn-glycerol 3-phosphate O-acyltransferase (n-C12:0) | 1-acyl-sn-glycerol 3-phosphate(2-) + Dodecanoyl-ACP (n-C12:0ACP) → acyl carrier protein + 1,2-didodecanoyl-sn-glycerol 3-phosphate | cytosol | 2.3.1.51 | g.242544.CDS.3520 or g.242544.CDS.3476 | -
CDP-diacylglycerol synthetase (n-C12:0) | CTP + proton + 1,2-didodecanoyl-sn-glycerol 3-phosphate → CDP-1,2-didodecanoylglycerol + Diphosphate | cytosol | 2.7.7.41 | g.242544.CDS.388 or g.242544.CDS.2471 | -
Phosphatidylglycerol synthase (n-C12:0) | CDP-1,2-didodecanoylglycerol + Glycerol 3-phosphate → CMP + proton + Phosphatidylglycerophosphate (didodecanoyl, n-C12:0) | cytosol | 2.7.8.5 | g.242544.CDS.976 or g.242544.CDS.96 | -
phosphatidylglycerol phosphate phosphatase (n-C14:0) | Water + Phosphatidylglycerophosphate (didodecanoyl, n-C12:0) → Phosphatidylglycerol (didodecanoyl, n-C12:0) + hydrogenphosphate | cytosol | 3.1.3.27 | g.242544.CDS.1308 | -
Phosphatidylserine syntase (n-C12:0) | CDP-1,2-didodecanoylglycerol + L-serine → CMP + proton + phosphatidylserine (didodecanoyl, n-C12:0) | cytosol | 2.7.8.8 | g.242544.CDS.1721 | -
Phosphatidylserine decarboxylase (n-C12:0) | proton + phosphatidylserine (didodecanoyl, n-C12:0) → Carbon dioxide + phosphatidylethanolamine (didodecanoyl, n-C12:0) | cytosol | 4.1.1.65 | g.242544.CDS.1357 | -
Lysophospholipase L1 (2-acylglycerophosphotidate, n-C12:0) | 1-acyl-sn-glycerol 3-phosphate(2-) + Water → laurate + Glycerol 3-phosphate + proton | cytosol | 3.1.1.5 | g.242544.CDS.3499 | -
glycerol-3-phosphate acyltransferase (C14:0) | Glycerol 3-phosphate + Myristoyl-ACP (n-C14:0ACP) → 1-tetradecanoyl-sn-glycerol 3-phosphate + acyl carrier protein | cytosol | 2.3.1.15 | g.242544.CDS.1834 and g.242544.CDS.1888 | -
1-tetradecanoyl-sn-glycerol 3-phosphate O-acyltransferase (n-C14:0) | 1-tetradecanoyl-sn-glycerol 3-phosphate + Myristoyl-ACP (n-C14:0ACP) → acyl carrier protein + 1,2-ditetradecanoyl-sn-glycerol 3-phosphate | cytosol | 2.3.1.51 | g.242544.CDS.3476 or g.242544.CDS.3520 | -
Lysophospholipase L1 (2-acylglycerophosphotidate, n-C14:0) | 1-tetradecanoyl-sn-glycerol 3-phosphate + Water → Glycerol 3-phosphate + proton + tetradecanoate (n-C14:0) | cytosol | 3.1.1.5 | g.242544.CDS.3499 | -
glycerol-3-phosphate acyltransferase (C14:1) | Glycerol 3-phosphate + cis-tetradec-7-enoyl-[acyl-carrier protein] (n-C14:1) → 1-tetradec-7-enoyl-sn-glycerol 3-phosphate + acyl carrier protein | cytosol | 2.3.1.15 | g.242544.CDS.1834 and g.242544.CDS.1888 | -
1-tetradec-7-enoyl-sn-glycerol 3-phosphate O-acyltransferase (n-C14:1) | 1-tetradec-7-enoyl-sn-glycerol 3-phosphate + cis-tetradec-7-enoyl-[acyl-carrier protein] (n-C14:1) → acyl carrier protein + 1,2-ditetradec-7-enoyl-sn-glycerol 3-phosphate | cytosol | 2.3.1.51 | g.242544.CDS.3520 or g.242544.CDS.3476 | -
CDP-diacylglycerol synthetase (n-C14:1) | CTP + proton + 1,2-ditetradec-7-enoyl-sn-glycerol 3-phosphate → CDP-1,2-ditetradec-7-enoylglycerol + Diphosphate | cytosol | 2.7.7.41 | g.242544.CDS.2471 or g.242544.CDS.388 | -
Phosphatidylglycerol synthase (n-C14:1) | CDP-1,2-ditetradec-7-enoylglycerol + Glycerol 3-phosphate → CMP + proton + Phosphatidylglycerophosphate (ditetradec-7-enoyl, n-C14:1) | cytosol | 2.7.8.5 | g.242544.CDS.976 or g.242544.CDS.96 | -
phosphatidylglycerol phosphate phosphatase (n-C14:1) | Water + Phosphatidylglycerophosphate (ditetradec-7-enoyl, n-C14:1) → Phosphatidylglycerol (ditetradec-7-enoyl, n-C14:1) + hydrogenphosphate | cytosol | 3.1.3.27 | g.242544.CDS.1308 | -
Phosphatidylserine syntase (n-C14:1) | CDP-1,2-ditetradec-7-enoylglycerol + L-serine → CMP + proton + phosphatidylserine (ditetradec-7-enoyl, n-C14:1) | cytosol | 2.7.8.8 | g.242544.CDS.1721 | -
Phosphatidylserine decarboxylase (n-C14:1) | proton + phosphatidylserine (ditetradec-7-enoyl, n-C14:1) → Carbon dioxide + phosphatidylethanolamine (ditetradec-7-enoyl, n-C14:1) | cytosol | 4.1.1.65 | g.242544.CDS.1357 | -
Lysophospholipase L1 (2-acylglycerophosphotidate, n-C14:1) | 1-tetradec-7-enoyl-sn-glycerol 3-phosphate + Water → Glycerol 3-phosphate + proton + tetradecenoate (n-C14:1) | cytosol | 3.1.1.5 | g.242544.CDS.3499 | -
glycerol-3-phosphate acyltransferase (C16:0) | Glycerol 3-phosphate + Palmitoyl-ACP (n-C16:0ACP) → 1-hexadecanoyl-sn-glycerol 3-phosphate + acyl carrier protein | cytosol | 2.3.1.15 | g.242544.CDS.1888 and g.242544.CDS.1834 | -
palmitoyl-1-acylglycerol-3-phosphate O-acyltransferase | 1-hexadecanoyl-sn-glycerol 3-phosphate + Palmitoyl-CoA (n-C16:0CoA) → Coenzyme A + 1,2-dihexadecanoyl-sn-glycerol 3-phosphate | cytosol | 2.3.1.51 | g.242544.CDS.3520 or g.242544.CDS.3476 | -
CDP-diacylglycerol synthetase (n-C16:0) | CTP + proton + 1,2-dihexadecanoyl-sn-glycerol 3-phosphate → CDP-1,2-dihexadecanoylglycerol + Diphosphate | cytosol | 2.7.7.41 | g.242544.CDS.388 or g.242544.CDS.2471 | -
Phosphatidylglycerol synthase (n-C16:0) | CDP-1,2-dihexadecanoylglycerol + Glycerol 3-phosphate → CMP + proton + Phosphatidylglycerophosphate (dihexadecanoyl, n-C16:0) | cytosol | 2.7.8.5 | g.242544.CDS.976 or g.242544.CDS.96 | -
phosphatidylglycerol phosphate phosphatase (n-C16:0) | Water + Phosphatidylglycerophosphate (dihexadecanoyl, n-C16:0) → Phosphatidylglycerol (dihexadecanoyl, n-C16:0) + hydrogenphosphate | cytosol | 3.1.3.27 | g.242544.CDS.1308 | -
Phosphatidylserine syntase (n-C16:0) | CDP-1,2-dihexadecanoylglycerol + L-serine → CMP + proton + phosphatidylserine (dihexadecanoyl, n-C16:0) | cytosol | 2.7.8.8 | g.242544.CDS.1721 | -
Phosphatidylserine decarboxylase (n-C16:0) | proton + phosphatidylserine (dihexadecanoyl, n-C16:0) → Carbon dioxide + phosphatidylethanolamine (dihexadecanoyl, n-C16:0) | cytosol | 4.1.1.65 | g.242544.CDS.1357 | -
1-hexadecanoyl-sn-glycerol 3-phosphate O-acyltransferase (n-C16:0) | 1-hexadecanoyl-sn-glycerol 3-phosphate + Palmitoyl-ACP (n-C16:0ACP) → acyl carrier protein + 1,2-dihexadecanoyl-sn-glycerol 3-phosphate | cytosol | 2.3.1.51 | g.242544.CDS.3476 or g.242544.CDS.3520 | -
Lysophospholipase L1 (2-acylglycerophosphotidate, n-C16:0) | 1-hexadecanoyl-sn-glycerol 3-phosphate + Water → Glycerol 3-phosphate + proton + Hexadecanoate (n-C16:0) | cytosol | 3.1.1.5 | g.242544.CDS.3499 | -
glycerol-3-phosphate acyltransferase (C16:1) | Glycerol 3-phosphate + cis-hexadec-9-enoyl-[acyl-carrier protein] (n-C16:1) → 1-hexadec-9-enoyl-sn-glycerol 3-phosphate + acyl carrier protein | cytosol | 2.3.1.15 | g.242544.CDS.1888 and g.242544.CDS.1834 | -
1-hexadec-7-enoyl-sn-glycerol 3-phosphate O-acyltransferase (n-C16:1) | 1-hexadec-9-enoyl-sn-glycerol 3-phosphate + cis-hexadec-9-enoyl-[acyl-carrier protein] (n-C16:1) → acyl carrier protein + 1,2-dihexadec-9-enoyl-sn-glycerol 3-phosphate | cytosol | 2.3.1.51 | g.242544.CDS.3520 or g.242544.CDS.3476 | -
CDP-diacylglycerol synthetase (n-C16:1) | CTP + proton + 1,2-dihexadec-9-enoyl-sn-glycerol 3-phosphate → CDP-1,2-dihexadec-9-enoylglycerol + Diphosphate | cytosol | 2.7.7.41 | g.242544.CDS.2471 or g.242544.CDS.388 | -
Phosphatidylglycerol synthase (n-C16:1) | CDP-1,2-dihexadec-9-enoylglycerol + Glycerol 3-phosphate → CMP + proton + Phosphatidylglycerophosphate (dihexadec-9-enoyl, n-C16:1) | cytosol | 2.7.8.5 | g.242544.CDS.96 or g.242544.CDS.976 | -
phosphatidylglycerol phosphate phosphatase (n-C16:1) | Water + Phosphatidylglycerophosphate (dihexadec-9-enoyl, n-C16:1) → Phosphatidylglycerol (dihexadec-9-enoyl, n-C16:1) + hydrogenphosphate | cytosol | 3.1.3.27 | g.242544.CDS.1308 | -
Phosphatidylserine syntase (n-C16:1) | CDP-1,2-dihexadec-9-enoylglycerol + L-serine → CMP + proton + phosphatidylserine (dihexadec-9-enoyl, n-C16:1) | cytosol | 2.7.8.8 | g.242544.CDS.1721 | -
Phosphatidylserine decarboxylase (n-C16:1) | proton + phosphatidylserine (dihexadec-9-enoyl, n-C16:1) → Carbon dioxide + phosphatidylethanolamine (dihexadec-9enoyl, n-C16:1) | cytosol | 4.1.1.65 | g.242544.CDS.1357 | -
Lysophospholipase L1 (2-acylglycerophosphotidate, n-C16:1) | 1-hexadec-9-enoyl-sn-glycerol 3-phosphate + Water → Glycerol 3-phosphate + proton + Hexadecenoate (n-C16:1) | cytosol | 3.1.1.5 | g.242544.CDS.3499 | -
glycerol-3-phosphate acyltransferase (C18:0) | Glycerol 3-phosphate + Octadecanoyl-ACP (n-C18:0ACP) → 1-octadecanoyl-sn-glycerol 3-phosphate + acyl carrier protein | cytosol | 2.3.1.15 | g.242544.CDS.1888 and g.242544.CDS.1834 | -
stearoyl-1-acylglycerol-3-phosphate O-acyltransferase | 1-octadecanoyl-sn-glycerol 3-phosphate + Stearoyl-CoA (n-C18:0CoA) → Coenzyme A + 1,2-dioctadecanoyl-sn-glycerol 3-phosphate | cytosol | 2.3.1.51 | g.242544.CDS.3476 or g.242544.CDS.3520 | -
CDP-diacylglycerol synthetase (n-C18:0) | CTP + proton + 1,2-dioctadecanoyl-sn-glycerol 3-phosphate → CDP-1,2-dioctadecanoylglycerol + Diphosphate | cytosol | 2.7.7.41 | g.242544.CDS.388 or g.242544.CDS.2471 | -
Phosphatidylglycerol synthase (n-C18:0) | CDP-1,2-dioctadecanoylglycerol + Glycerol 3-phosphate → CMP + proton + Phosphatidylglycerophosphate (dioctadecanoyl, n-C18:0) | cytosol | 2.7.8.5 | g.242544.CDS.976 or g.242544.CDS.96 | -
phosphatidylglycerol phosphate phosphatase (n-C18:0) | Water + Phosphatidylglycerophosphate (dioctadecanoyl, n-C18:0) → Phosphatidylglycerol (dioctadecanoyl, n-C18:0) + hydrogenphosphate | cytosol | 3.1.3.27 | g.242544.CDS.1308 | -
Phosphatidylserine syntase (n-C18:0) | CDP-1,2-dioctadecanoylglycerol + L-serine → CMP + proton + phosphatidylserine (dioctadecanoyl, n-C18:0) | cytosol | 2.7.8.8 | g.242544.CDS.1721 | -
Phosphatidylserine decarboxylase (n-C18:0) | proton + phosphatidylserine (dioctadecanoyl, n-C18:0) → Carbon dioxide + phosphatidylethanolamine (dioctadecanoyl, n-C18:0) | cytosol | 4.1.1.65 | g.242544.CDS.1357 | -
1-octadecanoyl-sn-glycerol 3-phosphate O-acyltransferase (n-C18:0) | 1-octadecanoyl-sn-glycerol 3-phosphate + Octadecanoyl-ACP (n-C18:0ACP) → acyl carrier protein + 1,2-dioctadecanoyl-sn-glycerol 3-phosphate | cytosol | 2.3.1.51 | g.242544.CDS.3520 or g.242544.CDS.3476 | -
Lysophospholipase L1 (2-acylglycerophosphotidate, n-C18:0) | 1-octadecanoyl-sn-glycerol 3-phosphate + Water → Glycerol 3-phosphate + proton + octadecanoate (n-C18:0) | cytosol | 3.1.1.5 | g.242544.CDS.3499 | -
glycerol-3-phosphate acyltransferase (C18:1) | Glycerol 3-phosphate + cis-octadec-11-enoyl-[acyl-carrier protein] (n-C18:1) → 1-octadec-11-enoyl-sn-glycerol 3-phosphate + acyl carrier protein | cytosol | 2.3.1.15 | g.242544.CDS.1834 and g.242544.CDS.1888 | -
1-octadec-7-enoyl-sn-glycerol 3-phosphate O-acyltransferase (n-C18:1) | 1-octadec-11-enoyl-sn-glycerol 3-phosphate + cis-octadec-11-enoyl-[acyl-carrier protein] (n-C18:1) → acyl carrier protein + 1,2-dioctadec-11-enoyl-sn-glycerol 3-phosphate | cytosol | 2.3.1.51 | g.242544.CDS.3520 or g.242544.CDS.3476 | -
CDP-diacylglycerol synthetase (n-C18:1) | CTP + proton + 1,2-dioctadec-11-enoyl-sn-glycerol 3-phosphate → CDP-1,2-dioctadec-11-enoylglycerol + Diphosphate | cytosol | 2.7.7.41 | g.242544.CDS.388 or g.242544.CDS.2471 | -
Phosphatidylglycerol synthase (n-C18:1) | CDP-1,2-dioctadec-11-enoylglycerol + Glycerol 3-phosphate → CMP + proton + Phosphatidylglycerophosphate (dioctadec-11-enoyl, n-C18:1) | cytosol | 2.7.8.5 | g.242544.CDS.96 or g.242544.CDS.976 | -
phosphatidylglycerol phosphate phosphatase (n-C18:1) | Water + Phosphatidylglycerophosphate (dioctadec-11-enoyl, n-C18:1) → Phosphatidylglycerol (dioctadec-11-enoyl, n-C18:1) + hydrogenphosphate | cytosol | 3.1.3.27 | g.242544.CDS.1308 | -
Phosphatidylserine syntase (n-C18:1) | CDP-1,2-dioctadec-11-enoylglycerol + L-serine → CMP + proton + phosphatidylserine (dioctadec-11-enoyl, n-C18:1) | cytosol | 2.7.8.8 | g.242544.CDS.1721 | -
Phosphatidylserine decarboxylase (n-C18:1) | proton + phosphatidylserine (dioctadec-11-enoyl, n-C18:1) → Carbon dioxide + phosphatidylethanolamine (dioctadec-11-enoyl, n-C18:1) | cytosol | 4.1.1.65 | g.242544.CDS.1357 | -
Lysophospholipase L1 (2-acylglycerophosphotidate, n-C18:1) | 1-octadec-11-enoyl-sn-glycerol 3-phosphate + Water → Glycerol 3-phosphate + proton + octadecenoate (n-C18:1) | cytosol | 3.1.1.5 | g.242544.CDS.3499 | -
anteisopentadecanoyl-glycerol-3-phosphate O-acyltransferase | fa4coa,Anteiso-C15:0 CoA Anteisopentadecanoyl-CoA + Glycerol 3-phosphate + proton → 1-anteisopentadecanoyl-sn-glycerol 3-phosphate (12-methyl-tetradecanoyl, anteiso-C15) + Coenzyme A | cytosol | 2.3.1.15 | g.242544.CDS.1888 and g.242544.CDS.1834 | -
anteisopentadecanoyl-1-acylglycerol-3-phosphate O-acyltransferase | 1-anteisopentadecanoyl-sn-glycerol 3-phosphate (12-methyl-tetradecanoyl, anteiso-C15) + fa4coa,Anteiso-C15:0 CoA Anteisopentadecanoyl-CoA → Coenzyme A + proton + 1,2-dianteisopentadecanoyl-sn-glycerol 3-phosphate (12-methyl-tetradecanoyl, anteiso-C15) | cytosol | 2.3.1.51 | g.242544.CDS.3476 or g.242544.CDS.3520 | -
anteisopentadecanoyl-phosphatidate cytidylyltransferase | CTP + proton + 1,2-dianteisopentadecanoyl-sn-glycerol 3-phosphate (12-methyl-tetradecanoyl, anteiso-C15) → CDP-1,2-dianteisopentadecanoylglycerol (12-methyl-tetradecanoyl, anteiso-C15) + Diphosphate | cytosol | 2.7.7.41 | g.242544.CDS.2471 or g.242544.CDS.388 | -
anteisopentadecanoyl-CDPdiacylglycerolsn-glycerol-3-phosphate 3-phosphatidyltransferase | CDP-1,2-dianteisopentadecanoylglycerol (12-methyl-tetradecanoyl, anteiso-C15) + Glycerol 3-phosphate → CMP + proton + Phosphatidylglycerophosphate (12-methyl-tetradecanoyl, anteiso-C15) | cytosol | 2.7.8.5 | g.242544.CDS.976 or g.242544.CDS.96 | -
anteisopentadecanoyl-Phosphatidylglycerophosphate phosphohydrolase | Water + Phosphatidylglycerophosphate (12-methyl-tetradecanoyl, anteiso-C15) → Phosphatidylglycerol (12-methyl-tetradecanoyl, anteiso-C15) + hydrogenphosphate | cytosol | 3.1.3.27 | g.242544.CDS.1308 | -
anteisopentadecanoyl-CDPdiacylglycerol-serine O-phosphatidyltransferase | CDP-1,2-dianteisopentadecanoylglycerol (12-methyl-tetradecanoyl, anteiso-C15) + L-serine → CMP + proton + Phosphatidylserine (12-methyl-tetradecanoyl, anteiso-C15) | cytosol | 2.7.8.8 | g.242544.CDS.1721 | -
anteisopentadecanoyl-phosphatidylserine decarboxylase | proton + Phosphatidylserine (12-methyl-tetradecanoyl, anteiso-C15) → Carbon dioxide + Phosphatidylethanolamine (12-methyl-tetradecanoyl, anteiso-C15) | cytosol | 4.1.1.65 | g.242544.CDS.1357 | -
anteisoheptadecanoyl-glycerol-3-phosphate O-acyltransferase | fa12coa,Anteiso-C17:0 CoA Anteisoheptadecanoyl-CoA + Glycerol 3-phosphate → 1-anteisoheptadecanoyl-sn-glycerol 3-phosphate (14-methyl-hexadecanoyl, anteiso-C17) + Coenzyme A | cytosol | 2.3.1.15 | g.242544.CDS.1834 and g.242544.CDS.1888 | -
anteisoheptadecanoyl-1-acylglycerol-3-phosphate O-acyltransferase | 1-anteisoheptadecanoyl-sn-glycerol 3-phosphate (14-methyl-hexadecanoyl, anteiso-C17) + fa12coa,Anteiso-C17:0 CoA Anteisoheptadecanoyl-CoA → Coenzyme A + 1,2-dianteisoheptadecanoyl-sn-glycerol 3-phosphate (14-methyl-hexadecanoyl, anteiso-C17) | cytosol | 2.3.1.51 | g.242544.CDS.3476 or g.242544.CDS.3520 | -